Murein Recycling in Rhodococcus triatomae BKS 15 14
Subsystem of EMBL GEMs Rhodococcus triatomae BKS 15 14, a genome-scale metabolic model of Rhodococcus triatomae BKS 15 14. It holds 5 reactions and 2 genes.
The model file names no subsystems; reactions are grouped by the subsystem or pathway that their identifiers have in BiGG, VMH, KEGG or MetaCyc, so a group may be only a fragment of its pathway.

1. D-alanine-D-alanine dipeptidase (ALAALAD), EC 3.4.13.22
   D-Alanyl-D-alanine + H2O -> 2 D-Alanine  (cytosol)
   Genes: WP_081607674.1

2. Murein D,D-endopeptidase (murein4px4p) (periplasm) (MDDEP1pp)
   H2O + Two disacharide linked murein units, tetrapeptide corsslinked tetrapeptide (A2pm->D-ala) (middle of chain) -> Two linked disacharide tetrapeptide murein units (uncrosslinked, middle of chain)  (periplasm)
   Genes: WP_043806641.1

3. Murein lytic transglycosylase (murein4p4p) (periplasm) (MLTGY1pp)
   Two linked disacharide tetrapeptide murein units (uncrosslinked, middle of chain) -> 2 N-Acetyl-D-glucosamine(anhydrous)N-Acetylmuramyl-tetrapeptide  (periplasm)

4. N-Acetyl-D-glucosamine(anhydrous)N-Acetylmuramyl-tetrapeptide amidase (periplasm) (AGM4PApp)
   N-Acetyl-D-glucosamine(anhydrous)N-Acetylmuramyl-tetrapeptide + H2O -> L-alanine-D-glutamate-meso-2,6-diaminoheptanedioate-D-alanine + N-Acetyl-D-glucosamine(anhydrous)N-Acetylmuramic acid  (periplasm)

5. Murein D,D-endopeptidase (murein5px4p) (periplasm) (MDDEP3pp)
   H2O + Two disacharide linked murein units, pentapeptide crosslinked tetrapeptide (A2pm->D-ala) (middle of chain) -> Two linked disacharide pentapeptide and tetrapeptide murein units (uncrosslinked, middle of chain)  (periplasm)
   Genes: WP_043806641.1

Genes: WP_081607674.1, WP_043806641.1